One subsystem of EMBL GEMs Mycobacterium triplex DSM 44626, a genome-scale metabolic model of Mycobacterium triplex DSM 44626: 76 reactions and 56 genes.
The model file names no subsystems; reactions are grouped by the subsystem or pathway that their identifiers have in BiGG, VMH, KEGG or MetaCyc, so a group may be only a fragment of its pathway.

reaction | equation | compartment | EC | gene rule | PMID
Adenosine deaminase | Adenosine + H+ + H2O → Inosine + Ammonium | cytosol | 3.5.4.4 | WP_036467126.1 | -
Inosine hydrolase | H2O + Inosine → Hypoxanthine + D-Ribose | cytosol | 3.2.2.8 | WP_036467008.1 | -
Hypoxanthine dehydrogenase | H2O + Hypoxanthine + NAD+ → H+ + NADH + Xanthine | cytosol | 1.17.1.4 | WP_084163302.1 | -
Purine-nucleoside phosphorylase (Xanthosine) | Phosphate + Xanthosine ⇌ Alpha-D-Ribose 1-phosphate + Xanthine | cytosol | 2.4.2.1 | WP_036467147.1 | -
Purine-nucleoside phosphorylase (Adenosine) | Adenosine + Phosphate ⇌ Adenine + Alpha-D-Ribose 1-phosphate | cytosol | 2.4.2.1 | WP_036467147.1 | -
Adenine deaminase | Adenine + H+ + H2O → Hypoxanthine + Ammonium | cytosol | 3.5.4.2 | WP_036469596.1 | -
Hypoxanthine phosphoribosyltransferase (Hypoxanthine) | Hypoxanthine + 5-Phospho-alpha-D-ribose 1-diphosphate → IMP + Diphosphate | cytosol | 2.4.2.8 | WP_036471846.1 | -
Purine-nucleoside phosphorylase (Inosine) | Inosine + Phosphate ⇌ Hypoxanthine + Alpha-D-Ribose 1-phosphate | cytosol | 2.4.2.15 | WP_036467147.1 | -
Purine-nucleoside phosphorylase (Deoxyinosine) | Deoxyinosine + Phosphate ⇌ 2-Deoxy-D-ribose 1-phosphate + Hypoxanthine | cytosol | 2.4.2.4 | WP_036467147.1 | -
Purine-nucleoside phosphorylase (Deoxyadenosine) | Deoxyadenosine + Phosphate ⇌ 2-Deoxy-D-ribose 1-phosphate + Adenine | cytosol | 2.4.2.1 | WP_036467147.1 | -
Purine-nucleoside phosphorylase (Deoxyguanosine) | Deoxyguanosine + Phosphate ⇌ 2-Deoxy-D-ribose 1-phosphate + Guanine | cytosol | 2.4.2.4 | WP_036467147.1 | -
Thymidine phosphorylase | Phosphate + Thymidine ⇌ 2-Deoxy-D-ribose 1-phosphate + Thymine | cytosol | 2.4.2.4 | WP_036467123.1 | -
Guanine deaminase | Guanine + H+ + H2O → Ammonium + Xanthine | cytosol | 3.5.4.3 | WP_036466269.1 or WP_036471592.1 | -
Xanthine dehydrogenase | H2O + NAD+ + Xanthine → H+ + NADH + Urate | cytosol | 1.17.1.4 | WP_084163302.1 | -
Purine-nucleoside phosphorylase (Guanosine) | Guanosine + Phosphate ⇌ Guanine + Alpha-D-Ribose 1-phosphate | cytosol | 2.4.2.15 | WP_036467147.1 | -
Pyrimidine-nucleoside phosphorylase (uracil) | Phosphate + Uridine ⇌ Alpha-D-Ribose 1-phosphate + Uracil | cytosol | 2.4.2.3 | - | -
Uracil phosphoribosyltransferase | 5-Phospho-alpha-D-ribose 1-diphosphate + Uracil → Diphosphate + UMP | cytosol | 2.4.2.9 | WP_036468568.1 or WP_084163328.1 | -
UMP kinase | ATP + UMP ⇌ ADP + UDP | cytosol | 2.7.4.4 | WP_036468077.1 or WP_036468920.1 | -
Adenine phosphoribosyltransferase | Adenine + 5-Phospho-alpha-D-ribose 1-diphosphate → AMP + Diphosphate | cytosol | 2.4.2.8 | WP_084163378.1 | -
Adenylate kinase | AMP + ATP ⇌ 2 ADP | cytosol | 2.7.4.3 | WP_036466775.1 | -
Adentylate kinase (GTP) | AMP + GTP ⇌ ADP + GDP | cytosol | 2.7.4.4 | WP_036466775.1 | -
Adenylate cyclase | ATP → CAMP + Diphosphate | cytosol | 4.6.1.1 | WP_036465966.1 or WP_036468846.1 or WP_036470387.1 or WP_036470685.1 or WP_036470785.1 or WP_084163392.1 or WP_084163456.1 | -
3',5'-cyclic-nucleotide phosphodiesterase | CAMP + H2O → AMP + H+ | cytosol | 3.1.4.53 | WP_036466806.1 | -
Adenosine kinase | Adenosine + ATP → ADP + AMP + H+ | cytosol | 2.7.1.74 | WP_036472647.1 | -
Ap4A synthetase | 2 ATP + H+ → P1,P4-Bis(5'-adenosyl) tetraphosphate + Diphosphate | cytosol | 2.7.7 | WP_036471821.1 | -
Ap4A hydrolase | P1,P4-Bis(5'-adenosyl) tetraphosphate + H2O → 2 ADP + 2 H+ | cytosol | 3.6.1.41 | WP_036468419.1 | -
ATP amine hydrolysis (spontaneous) | ATP + H+ + H2O → ITP + Ammonium | cytosol | 3.5.4.18 | none (spontaneous) | -
Adentylate kinase (ITP) | AMP + ITP ⇌ ADP + IDP | cytosol | - | WP_036466775.1 | -
Nucleoside-triphosphatase (ITP) | H2O + ITP → H+ + IDP + Phosphate | cytosol | 3.6.1.5 | WP_036467308.1 | -
Nucleoside triphosphate pyrophosphorylase (itp) | H2O + ITP → H+ + IMP + Diphosphate | cytosol | 3.6.1.8 | WP_036472809.1 | -
Cytidine deaminase | Cytidine + H+ + H2O → Ammonium + Uridine | cytosol | 3.5.4.5 | WP_036467120.1 | -
Cytidylate kinase (CMP) | ATP + CMP ⇌ ADP + CDP | cytosol | 2.7.4.25 | WP_036468920.1 | -
Nucleoside-diphosphate kinase (ATP:CDP) | ATP + CDP ⇌ ADP + CTP | cytosol | 2.7.4.6 | WP_036470417.1 | -
Nucleoside-triphosphatase (CTP) | CTP + H2O → CDP + H+ + Phosphate | cytosol | 3.6.1.5 | WP_036467308.1 | -
Ribonucleoside-diphosphate reductase (CDP) | CDP + Reduced thioredoxin → DCDP + H2O + Oxidized thioredoxin | cytosol | 1.17.4.1 | WP_036465552.1 or WP_036468669.1 or (WP_036467818.1 and WP_036472245.1) | -
Cytidylate kinase (dCMP) | ATP + DCMP ⇌ ADP + DCDP | cytosol | 2.7.4.25 | WP_036468920.1 | -
Nucleoside-diphosphate kinase (ATP:dCDP) | ATP + DCDP ⇌ ADP + DCTP | cytosol | 2.7.4.6 | WP_036470417.1 | -
DCTP deaminase | DCTP + H+ + H2O → DUTP + Ammonium | cytosol | 3.5.4.13 | WP_036466286.1 | -
DUTP diphosphatase | DUTP + H2O → DUMP + H+ + Diphosphate | cytosol | 3.6.1.23 | WP_036468278.1 | -
Thymidylate synthase | DUMP + 5,10-Methylenetetrahydrofolate → 7,8-Dihydrofolate + DTMP | cytosol | 2.1.1.45 | WP_025736172.1 or WP_036472306.1 or WP_051641270.1 | -
DTMP kinase | ATP + DTMP ⇌ ADP + DTDP | cytosol | 2.7.4.9 | WP_036467252.1 | -
Nucleoside-diphosphate kinase (ATP:dTDP) | ATP + DTDP ⇌ ADP + DTTP | cytosol | 2.7.4.6 | WP_036470417.1 | -
Nucleoside triphosphate pyrophosphorylase (dttp) | DTTP + H2O → DTMP + H+ + Diphosphate | cytosol | 3.6.1.19 | WP_084163531.1 | -
Nucleoside-diphosphate kinase (ATP:dUDP) | ATP + DUDP ⇌ ADP + DUTP | cytosol | 2.7.4.6 | WP_036470417.1 | -
Nucleoside triphosphate pyrophosphorylase (dctp) | DCTP + H2O → DCMP + H+ + Diphosphate | cytosol | 3.6.1.65 | WP_036470891.1 or WP_084163531.1 | -
Nucleoside triphosphate pyrophosphorylase (ctp) | CTP + H2O → CMP + H+ + Diphosphate | cytosol | 3.6.1.8 | WP_036470891.1 or WP_084163531.1 | -
Deoxyadenosine deaminase | Deoxyadenosine + H+ + H2O → Deoxyinosine + Ammonium | cytosol | 3.5.4.4 | - | -
Diguanylate cyclase | 2 GTP → 2 Diphosphate + Cyclic diguanosine monophosphate | cytosol | - | WP_036471273.1 or WP_036471321.1 or WP_036471375.1 or WP_036471400.1 or WP_051641171.1 or WP_051641465.1 or WP_051641619.1 or WP_084163424.1 or WP_084163629.1 | -
GTP diphosphohydrolase | GTP + 2 H2O → GMP + 2 H+ + 2 Phosphate | cytosol | 3.6.1.5 | WP_036472338.1 | -
Guanylate kinase (GMP:ATP) | ATP + GMP ⇌ ADP + GDP | cytosol | 2.7.4.8 | WP_084163606.1 | -
GTP amine hydrolysis (spontaneous) | GTP + H+ + H2O → Ammonium + XTP | cytosol | - | none (spontaneous) | -
Nucleoside triphosphate pyrophosphorylase (xtp) | H2O + XTP → H+ + Diphosphate + Xanthosine 5'-phosphate | cytosol | 3.6.1.66 | WP_036472809.1 | -
Guanylate cyclase | GTP → 3',5'-Cyclic GMP + Diphosphate | cytosol | 4.6.1.2 | WP_036465966.1 or WP_036470387.1 | -
3',5'-cyclic-nucleotide phosphodiesterase | 3',5'-Cyclic GMP + H2O → GMP + H+ | cytosol | 3.1.4.35 | WP_036466806.1 | -
Linear diguanylate phosphodiesterase | H2O + 5-Phosphoguanylyl(3->5)guanosine → 2 GMP + H+ | cytosol | - | - | -
Nucleoside-diphosphate kinase (ATP:GDP) | ATP + GDP ⇌ ADP + GTP | cytosol | 2.7.4.6 | WP_036470417.1 | -
Nucleoside-diphosphate kinase (ATP:UDP) | ATP + UDP ⇌ ADP + UTP | cytosol | 2.7.4.6 | WP_036470417.1 | -
Nucleoside triphosphate pyrophosphorylase (utp) | H2O + UTP → H+ + Diphosphate + UMP | cytosol | 3.6.1.8 | WP_084163531.1 | -
Nicotinate-nucleotide adenylyltransferase | ATP + H+ + Nicotinate D-ribonucleotide ⇌ Deamino-NAD+ + Diphosphate | cytosol | 2.7.7.18 | WP_084163466.1 | -
Nucleoside-triphosphatase (GTP) | GTP + H2O → GDP + H+ + Phosphate | cytosol | 3.6.5.6 | WP_036467308.1 | -
Nucleoside triphosphate pyrophosphorylase (gtp) | GTP + H2O → GMP + H+ + Diphosphate | cytosol | 3.6.1.8 | WP_084163531.1 | -
Nucleoside triphosphate pyrophosphorylase (atp) | ATP + H2O → AMP + H+ + Diphosphate | cytosol | 3.6.1.8 | WP_084163531.1 | -
Nucleoside triphosphate tripolyhydrolase | GTP + H2O → Guanosine + Inorganic triphosphate | cytosol | - | WP_036470233.1 | -
Ribonucleoside-diphosphate reductase (ADP) | ADP + Reduced thioredoxin → DADP + H2O + Oxidized thioredoxin | cytosol | 1.17.4.1 | WP_036465552.1 or WP_036468669.1 | -
Deoxyadenylate kinase | ATP + DAMP ⇌ ADP + DADP | cytosol | 2.7.4.3 | WP_036465543.1 | -
Nucleoside-diphosphate kinase (ATP:dADP) | ATP + DADP ⇌ ADP + DATP | cytosol | 2.7.4.6 | WP_036470417.1 | -
DATP amine hydrolysis (spontaneous) | DATP + H+ + H2O → DITP + Ammonium | cytosol | - | none (spontaneous) | -
Nucleoside triphosphate pyrophosphorylase (ditp) | DITP + H2O → DIMP + H+ + Diphosphate | cytosol | 3.6.1.66 | WP_036472809.1 | -
5'-nucleotidase (dIMP) | DIMP + H2O → Deoxyinosine + Phosphate | cytosol | - | - | -
Nucleoside triphosphate pyrophosphorylase (datp) | DATP + H2O → DAMP + H+ + Diphosphate | cytosol | 3.6.1.19 | WP_084163531.1 | -
Ribonucleoside-diphosphate reductase (GDP) | GDP + Reduced thioredoxin → DGDP + H2O + Oxidized thioredoxin | cytosol | 1.17.4.1 | WP_036465552.1 or WP_036468669.1 or (WP_036467818.1 and WP_036472245.1) | -
Deoxyguanylate kinase (dGMP:ATP) | ATP + DGMP ⇌ ADP + DGDP | cytosol | 2.7.4.8 | WP_084163606.1 | -
Nucleoside-diphosphate kinase (ATP:dGDP) | ATP + DGDP ⇌ ADP + DGTP | cytosol | 2.7.4.6 | WP_036470417.1 | -
Nucleoside triphosphate pyrophosphorylase (dgtp) | DGTP + H2O → DGMP + H+ + Diphosphate | cytosol | 3.6.1.19 | WP_084163531.1 | -
Nucleoside triphosphate tripolyhydrolase | DGTP + H2O → Deoxyguanosine + Inorganic triphosphate | cytosol | 3.1.5.1 | WP_036470233.1 | -
Ribonucleoside-diphosphate reductase (UDP) | Reduced thioredoxin + UDP → DUDP + H2O + Oxidized thioredoxin | cytosol | 1.17.4.1 | WP_036465552.1 or WP_036468669.1 | -

Genes: WP_036467126.1, WP_036469596.1, WP_036466775.1, WP_036465966.1, WP_036468846.1, WP_036470387.1, WP_036470685.1, WP_036470785.1, WP_084163392.1, WP_084163456.1, WP_036472647.1, WP_084163378.1, WP_036468419.1, WP_036471821.1, WP_036467120.1, WP_036468920.1, WP_036465543.1, WP_036466286.1, WP_084163606.1, WP_036471273.1, WP_036471321.1, WP_036471375.1, WP_036471400.1, WP_051641171.1, WP_051641465.1, WP_051641619.1, WP_084163424.1, WP_084163629.1, WP_036467252.1, WP_036468278.1, WP_036472338.1, WP_036466269.1, WP_036471592.1, WP_084163302.1, WP_036471846.1, WP_036467008.1, WP_036470417.1, WP_084163466.1, WP_036467308.1, WP_084163531.1, WP_036472809.1, WP_036470891.1, WP_036470233.1, WP_036466806.1, WP_036467147.1, WP_036465552.1, WP_036468669.1, WP_036467818.1, WP_036472245.1, WP_036467123.1, WP_025736172.1, WP_036472306.1, WP_051641270.1, WP_036468077.1, WP_036468568.1, WP_084163328.1

Subsystem: Nucleotide Salvage Pathway